Organism: Setaria viridis
Source: MapMan bin assignment (PLAZA 5.0)

Homocysteine (3):
LOC117838198, LOC117848117, Sevir.5G340300

Subgroup 2 (1):
LOC117848562

MapMan bin: Amino acid metabolism > biosynthesis > aspartate family > aspartate-derived amino acids > methionine > S-methylmethionine cycle
Identifier: 4.1.2.2.6.3
Parent bin: Amino acid metabolism > biosynthesis > aspartate family > aspartate-derived amino acids > methionine
Child terms with annotated genes: Amino acid metabolism > biosynthesis > aspartate family > aspartate-derived amino acids > methionine > S-methylmethionine cycle > homocysteine S-methyltransferase (3); Amino acid metabolism > biosynthesis > aspartate family > aspartate-derived amino acids > methionine > S-methylmethionine cycle > methionine S-methyltransferase (1)
